A KEGG organism pathway
Organism: Xylophilus sp. GOD-11R (Prokaryotes > Bacteria > Betaproteobacteria > Xylophilus)
Projected from a reference pathway through KEGG orthologs, so not all of it need apply to this organism.

[Reactions]
- Palmitoyl-CoA => Hexadecanoic acid. Palmitoyl-CoA + H2O <=> CoA + Hexadecanoic acid (R01274, EC 3.1.2.2, 3.1.2.-). Catalysed by acyl-CoA thioesterase I: R9X41_10825; acyl-CoA thioesterase: R9X41_03960.
- Stearoyl-CoA => Oleoyl-CoA. Stearoyl-CoA + 2 Ferrocytochrome b5 + Oxygen + 2 H+ <=> Oleoyl-CoA + 2 Ferricytochrome b5 + 2 H2O (R02222, EC 1.14.19.1). Catalysed by stearoyl-CoA desaturase (Delta-9 desaturase): R9X41_16295.
- Palmitoyl-CoA => Palmitoleoyl-CoA. Palmitoyl-CoA + 2 Ferrocytochrome b5 + Oxygen + 2 H+ <=> Palmitoleoyl-CoA + 2 Ferricytochrome b5 + 2 H2O (R12173, EC 1.14.19.1). Catalysed by stearoyl-CoA desaturase (Delta-9 desaturase): R9X41_16295.

[Compounds on the reference map, across all species]
Palmitoyl-CoA; Arachidonate; Hexadecanoic acid; Stearoyl-CoA; Oleoyl-CoA; (9Z)-Octadecenoic acid; Oleoyl-[acyl-carrier protein]; Octadecanoic acid; Linoleate; Eicosanoyl-CoA; Linoleoyl-CoA; Arachidonyl-CoA; gamma-Linolenoyl-CoA; Dihomo-gamma-linolenate; 8,11,14-Eicosatrienoyl-CoA; Octadecanoyl-[acyl-carrier protein]; Hexadecanoyl-[acp]; Icosanoic acid; (6Z,9Z,12Z)-Octadecatrienoic acid; (9Z,12Z,15Z)-Octadecatrienoic acid; (5Z,8Z,11Z,14Z,17Z)-Icosapentaenoic acid; (4Z,7Z,10Z,13Z,16Z,19Z)-Docosahexaenoic acid; Docosanoic acid; Erucic acid; Tetracosanoic acid; (15Z)-Tetracosenoic acid; Linoleoyl-[acyl-carrier protein]; alpha-Linolenoyl-ACP; (9Z,12Z,15Z)-Octadecatrienoyl-CoA; (6Z,9Z,12Z,15Z)-Octadecatetraenoyl-CoA; (8Z,11Z,14Z,17Z)-Icosatetraenoyl-CoA; (5Z,8Z,11Z,14Z,17Z)-Icosapentaenoyl-CoA; (7Z,10Z,13Z,16Z,19Z)-Docosapentaenoyl-CoA; (9Z,12Z,15Z,18Z,21Z)-Tetracosapentaenoyl-CoA; (6Z,9Z,12Z,15Z,18Z,21Z)-Tetracosahexaenoyl-CoA; (4Z,7Z,10Z,13Z,16Z,19Z)-Docosahexaenoyl-CoA; (7Z,10Z,13Z,16Z)-Docosatetraenoyl-CoA; (9Z,12Z,15Z,18Z)-Tetracosatetraenoyl-CoA; (6Z,9Z,12Z,15Z,18Z)-Tetracosapentaenoyl-CoA; (4Z,7Z,10Z,13Z,16Z)-Docosapentaenoyl-CoA; (11Z,14Z,17Z)-Icosatrienoyl-CoA; (11Z,14Z)-Icosadienoyl-CoA; (7Z,10Z,13Z,16Z,19Z)-Docosapentaenoic acid; Icosatrienoic acid; Icosadienoic acid; Icosenoic acid; Adrenic acid; Docosanoyl-CoA; Tetracosanoyl-CoA; Icosenoyl-CoA; Docosenoyl-CoA; Tetracosenoyl-CoA; (13Z,16Z)-Docosadienoic acid; (13Z,16Z)-Docosadienoyl-CoA; Ximenoyl-CoA; Palmitoleoyl-CoA; Cerotoyl-CoA; Montanoyl-CoA; (6Z,9Z)-Octadecadienoyl-CoA; (8Z,11Z)-Icosadienoyl-CoA; (5Z,8Z,11Z)-Icosatrienoyl-CoA; (7Z,10Z,13Z)-Docosatrienoyl-CoA; Sapienoyl-CoA; cis-Vaccenoyl-CoA; Paullinoyl-CoA; (11Z,14Z,17Z,20Z,23Z)-Hexacosapentaenoyl-CoA; (13Z,16Z,19Z,22Z,25Z)-Octacosapentaenoyl-CoA; (8Z,11Z,14Z,17Z,20Z,23Z)-Hexacosahexaenoyl-CoA; (10Z,13Z,16Z,19Z,22Z,25Z)-Octacosahexaenoyl-CoA; (11Z,14Z,17Z,20Z)-Hexacosatetraenoyl-CoA; (13Z,16Z,19Z,22Z)-Octacosatetraenoyl-CoA; (8Z,11Z,14Z,17Z,20Z)-Hexacosapentaenoyl-CoA; (10Z,13Z,16Z,19Z,22Z)-Octacosapentaenoyl-CoA; (6Z,9Z)-Hexadecadienoyl-CoA

This pathway is Biosynthesis of unsaturated fatty acids - Xylophilus sp. GOD-11R.
KEGG pathway xyg01040
Class: Metabolism > Lipid metabolism
